N-acetylneuraminate metabolism in Cochlearius cochlearius

Class: Amino-sugar metabolism. Proteins placed by automatic annotation (unreviewed entries).

Member: N-acylneuraminate cytidylyltransferase (EC 2.7.7.43). Genes: Cmas (COCCOC_R06586, A0A7K8PGR9)
  an N-acylneuraminate + CTP = a CMP-N-acyl-beta-neuraminate + diphosphate [RHEA:11344]
